Solute transport > primary active transport > P-type ATPase superfamily > P4 family > phospholipid flippase complex > regulatory component ALIS
Hordeum vulgare, MapMan bin assignment (PLAZA 5.0)

Identifier: 24.1.2.4.1.2
Parent bin: Solute transport > primary active transport > P-type ATPase superfamily > P4 family > phospholipid flippase complex

Genes assigned to this bin (7):
Horvu_MOREX_6H01G592700, Horvu_MOREX_7H01G649500, Horvu_MOREX_5H01G554800, Horvu_MOREX_6H01G207900, Horvu_MOREX_5H01G605400, Horvu_MOREX_1H01G527800, Horvu_MOREX_4H01G508400
